A KEGG organism pathway
Organism: Mucilaginibacter ginkgonis (Prokaryotes > Bacteria > Bacteroidota > Mucilaginibacter)
Projected from a reference pathway through KEGG orthologs, so not all of it need apply to this organism.

Reaction sequence 1 (genes listed for only part of it)
(1) GTP => Formamidopyrimidine nucleoside triphosphate. GTP + H2O <=> Formamidopyrimidine nucleoside triphosphate (R00428, EC 3.5.4.16). Catalysed by GTP cyclohydrolase IA: folE (GO620_015395).
(2) Formamidopyrimidine nucleoside triphosphate => 2,5-Diaminopyrimidine nucleoside triphosphate. Formamidopyrimidine nucleoside triphosphate + H2O <=> 2,5-Diaminopyrimidine nucleoside triphosphate + Formate (R05046, EC 3.5.4.16). Catalysed by GTP cyclohydrolase IA: folE.
(3) 2,5-Diaminopyrimidine nucleoside triphosphate <=> 2,5-Diamino-6-(5'-triphosphoryl-3',4'-trihydroxy-2'-oxopentyl)-amino-4-oxopyrimidine (R05048, EC 3.5.4.16). Catalysed by GTP cyclohydrolase IA: folE.
(4) 2,5-Diamino-6-(5'-triphosphoryl-3',4'-trihydroxy-2'-oxopentyl)-amino-4-oxopyrimidine => 7,8-Dihydroneopterin 3'-triphosphate. 7,8-Dihydroneopterin 3'-triphosphate + H2O <=> 2,5-Diamino-6-(5'-triphosphoryl-3',4'-trihydroxy-2'-oxopentyl)-amino-4-oxopyrimidine (R04639, EC 3.5.4.16). Catalysed by GTP cyclohydrolase IA: folE.
(5) 7,8-Dihydroneopterin 3'-triphosphate => Dihydroneopterin phosphate. Reaction R04638. No gene is listed for this step.
(6) Dihydroneopterin phosphate => 7,8-Dihydroneopterin. Reaction R04621. No gene is listed for this step.
(7) 7,8-Dihydroneopterin => 6-(Hydroxymethyl)-7,8-dihydropterin. 7,8-Dihydroneopterin <=> Glycolaldehyde + 6-(Hydroxymethyl)-7,8-dihydropterin (R03504, EC 4.1.2.25). Catalysed by 7,8-dihydroneopterin aldolase/epimerase/oxygenase: folB (GO620_004990).
(8) 6-(Hydroxymethyl)-7,8-dihydropterin => 6-Hydroxymethyl-7,8-dihydropterin diphosphate. ATP + 6-(Hydroxymethyl)-7,8-dihydropterin <=> AMP + 6-Hydroxymethyl-7,8-dihydropterin diphosphate (R03503, EC 2.7.6.3). Catalysed by 2-amino-4-hydroxy-6-hydroxymethyldihydropteridine diphosphokinase: folK (GO620_004445).
(9) From the product of step 7: 6-(Hydroxymethyl)-7,8-dihydropterin => Dihydropteroate. 6-(Hydroxymethyl)-7,8-dihydropterin + 4-Aminobenzoate <=> Dihydropteroate + H2O (R03066, EC 2.5.1.15). Catalysed by dihydropteroate synthase: folP (GO620_014125).
(10) From the product of step 8: 6-Hydroxymethyl-7,8-dihydropterin diphosphate => Dihydropteroate. 6-Hydroxymethyl-7,8-dihydropterin diphosphate + 4-Aminobenzoate <=> Diphosphate + Dihydropteroate (R03067, EC 2.5.1.15). Catalysed by dihydropteroate synthase: folP.
(11) Dihydropteroate => Dihydrofolate. ATP + Dihydropteroate + L-Glutamate <=> ADP + Orthophosphate + Dihydrofolate (R02237, EC 6.3.2.12, 6.3.2.17). Catalysed by dihydrofolate synthase / folylpolyglutamate synthase: GO620_000930.
(12) Dihydrofolate <=> Tetrahydrofolate. Tetrahydrofolate + NAD+ <=> Dihydrofolate + NADH + H+ (R00936, EC 1.5.1.3). Catalysed by dihydrofolate reductase: GO620_004350. Alternatively: Tetrahydrofolate + NADP+ <=> Dihydrofolate + NADPH + H+ (R00939, EC 1.5.1.3). Catalysed by dihydrofolate reductase: GO620_004350.

Reaction sequence 2 (genes listed for only part of it)
(1) GTP => Formamidopyrimidine nucleoside triphosphate. Reaction R00428 (folE), as in step 1 of reaction sequence 1.
(2) Formamidopyrimidine nucleoside triphosphate => 2,5-Diaminopyrimidine nucleoside triphosphate. Reaction R05046 (folE), as in step 2 of reaction sequence 1.
(3) 2,5-Diaminopyrimidine nucleoside triphosphate => 2,5-Diamino-6-(5'-triphosphoryl-3',4'-trihydroxy-2'-oxopentyl)-amino-4-oxopyrimidine. Reaction R05048 (folE), as in step 3 of reaction sequence 1.
(4) 2,5-Diamino-6-(5'-triphosphoryl-3',4'-trihydroxy-2'-oxopentyl)-amino-4-oxopyrimidine => 7,8-Dihydroneopterin 3'-triphosphate. Reaction R04639 (folE), as in step 4 of reaction sequence 1.
(5) 7,8-Dihydroneopterin 3'-triphosphate => 6-Carboxy-5,6,7,8-tetrahydropterin. 7,8-Dihydroneopterin 3'-triphosphate + H2O <=> 6-Carboxy-5,6,7,8-tetrahydropterin + Acetaldehyde + Triphosphate (R09959, EC 4.1.2.50). Catalysed by 6-pyruvoyltetrahydropterin/6-carboxytetrahydropterin synthase: GO620_015400.
(6) 6-Carboxy-5,6,7,8-tetrahydropterin => 7-Carboxy-7-carbaguanine. 6-Carboxy-5,6,7,8-tetrahydropterin <=> 7-Carboxy-7-carbaguanine + Ammonia (R10002, EC 4.3.99.3). Catalysed by 7-carboxy-7-deazaguanine synthase: GO620_007670.
(7) 7-Carboxy-7-carbaguanine => 7-Cyano-7-carbaguanine. Reaction R09978. No gene is listed for this step.
(8) 7-Cyano-7-carbaguanine => 7-Aminomethyl-7-carbaguanine. Reaction R07605. No gene is listed for this step.

Reaction sequence 3 (genes listed for only part of it)
(1) GTP => (8S)-3',8-Cyclo-7,8-dihydroguanosine 5'-triphosphate. GTP + S-Adenosyl-L-methionine + Reduced acceptor <=> (8S)-3',8-Cyclo-7,8-dihydroguanosine 5'-triphosphate + 5'-Deoxyadenosine + L-Methionine + Acceptor (R09394, EC 4.1.99.22). Catalysed by GTP 3',8-cyclase: moaA (GO620_004555).
(2) (8S)-3',8-Cyclo-7,8-dihydroguanosine 5'-triphosphate => Precursor Z. (8S)-3',8-Cyclo-7,8-dihydroguanosine 5'-triphosphate + H2O <=> Precursor Z + Diphosphate (R11372, EC 4.6.1.17). Catalysed by cyclic pyranopterin monophosphate synthase: moaC (GO620_003295).
(3) Precursor Z => Molybdopterin. Precursor Z + 2 Thiocarboxy-[sulfur-carrier protein] <=> Molybdopterin + 2 Sulfur-carrier protein (R09395, EC 2.8.1.12). Catalysed by molybdopterin synthase catalytic subunit: GO620_004560.
(4) Molybdopterin => Adenylated molybdopterin. Reaction R09726. No gene is listed for this step.
(5) Adenylated molybdopterin => Molybdoenzyme molybdenum cofactor. Adenylated molybdopterin + Molybdate <=> Molybdoenzyme molybdenum cofactor + AMP + H2O (R09735, EC 2.10.1.1). Catalysed by molybdopterin molybdotransferase: GO620_004545.

Further reactions
* GTP => 2,5-Diamino-6-(5-phospho-D-ribosylamino)pyrimidin-4(3H)-one. GTP + 4 H2O <=> Formate + 2,5-Diamino-6-(5-phospho-D-ribosylamino)pyrimidin-4(3H)-one + 2 Orthophosphate (R00425, EC 3.5.4.25). Catalysed by 3,4-dihydroxy 2-butanone 4-phosphate synthase / GTP cyclohydrolase II: GO620_013705.
* 7,8-Dihydroneopterin 3'-triphosphate => 6-Pyruvoyltetrahydropterin. 7,8-Dihydroneopterin 3'-triphosphate <=> 6-Pyruvoyltetrahydropterin + Triphosphate (R04286, EC 4.2.3.12). Catalysed by 6-pyruvoyltetrahydropterin/6-carboxytetrahydropterin synthase: GO620_015400.
* 7,8-Dihydroneopterin => 7,8-Dihydroxanthopterin. 7,8-Dihydroneopterin + Oxygen <=> 7,8-Dihydroxanthopterin + Formate + Glycolaldehyde (R11037, EC 1.13.11.81). Catalysed by 7,8-dihydroneopterin aldolase/epimerase/oxygenase: folB.
* 7,8-Dihydroneopterin <=> 7,8-Dihydromonapterin (R11073, EC 5.1.99.8). Catalysed by 7,8-dihydroneopterin aldolase/epimerase/oxygenase: folB.
* Dihydrofolate <=> Folate. Dihydrofolate + NAD+ <=> Folate + NADH + H+ (R02235, EC 1.5.1.3). Catalysed by dihydrofolate reductase: GO620_004350.
* Folate => Tetrahydrofolate. Tetrahydrofolate + 2 NAD+ <=> Folate + 2 NADH + 2 H+ (R00937, EC 1.5.1.3). Catalysed by dihydrofolate reductase: GO620_004350.
* Tetrahydrofolate <=> THF-L-glutamate. ATP + Tetrahydrofolate + L-Glutamate <=> ADP + Orthophosphate + THF-L-glutamate (R00942, EC 6.3.2.17). Catalysed by dihydrofolate synthase / folylpolyglutamate synthase: GO620_000930.
* Folate => Tetrahydrofolate. Tetrahydrofolate + 2 NADP+ <=> Folate + 2 NADPH + 2 H+ (R00940, EC 1.5.1.3). Catalysed by dihydrofolate reductase: GO620_004350.
* Dihydrofolate <=> Folate. Dihydrofolate + NADP+ <=> Folate + NADPH + H+ (R02236, EC 1.5.1.3). Catalysed by dihydrofolate reductase: GO620_004350.
* Tetrahydrobiopterin => 4a-Hydroxytetrahydrobiopterin. L-Phenylalanine + Tetrahydrobiopterin + Oxygen <=> L-Tyrosine + 4a-Hydroxytetrahydrobiopterin (R07211, EC 1.14.16.1). Catalysed by phenylalanine-4-hydroxylase: GO620_017090.
* 7,8-Dihydrobiopterin => Tetrahydrobiopterin. Tetrahydrobiopterin + NADP+ <=> 7,8-Dihydrobiopterin + NADPH + H+ (R11765, EC 1.5.1.3). Catalysed by dihydrofolate reductase: GO620_004350.
* Molybdoenzyme molybdenum cofactor => Guanylyl molybdenum cofactor. Molybdoenzyme molybdenum cofactor + GTP <=> Guanylyl molybdenum cofactor + Diphosphate (R11581, EC 2.7.7.77). Catalysed by molybdenum cofactor guanylyltransferase: GO620_003300.
* Molybdoenzyme molybdenum cofactor => Cytidylyl molybdenum cofactor. Molybdoenzyme molybdenum cofactor + CTP <=> Cytidylyl molybdenum cofactor + Diphosphate (R11582, EC 2.7.7.76). Catalysed by molybdenum cofactor cytidylyltransferase: GO620_015600.
* Chorismate => 4-Amino-4-deoxychorismate. Chorismate + L-Glutamine <=> 4-Amino-4-deoxychorismate + L-Glutamate (R01716, EC 2.6.1.85). Catalysed by para-aminobenzoate synthetase component I: GO620_009630.
* THF-polyglutamate <=> THF-polyglutamate. ATP + THF-polyglutamate(n) + L-Glutamate <=> ADP + Orthophosphate + THF-polyglutamate(n+1) (R04241, EC 6.3.2.17). Catalysed by dihydrofolate synthase / folylpolyglutamate synthase: GO620_000930.

This pathway is Folate biosynthesis - Mucilaginibacter ginkgonis.
KEGG pathway mgik00790
Class: Metabolism > Metabolism of cofactors and vitamins
